A KEGG organism pathway
Organism: Pectobacterium polonicum (Prokaryotes > Bacteria > Enterobacteria > Pectobacterium)
Projected from a reference pathway through KEGG orthologs, so not all of it need apply to this organism.

Reaction sequence 1:
(1) Chorismate <=> Isochorismate (R01717, EC 5.4.4.2). Catalysed by isochorismate synthase: LW347_02775; menaquinone-specific isochorismate synthase: menF (LW347_06175).
(2) Isochorismate => 2-Succinyl-5-enolpyruvyl-6-hydroxy-3-cyclohexene-1-carboxylate. Isochorismate + 2-Oxoglutarate <=> 2-Succinyl-5-enolpyruvyl-6-hydroxy-3-cyclohexene-1-carboxylate + CO2 (R08165, EC 2.2.1.9). Catalysed by 2-succinyl-5-enolpyruvyl-6-hydroxy-3-cyclohexene-1-carboxylate synthase: menD (LW347_06180).
(3) 2-Succinyl-5-enolpyruvyl-6-hydroxy-3-cyclohexene-1-carboxylate => (1R,6R)-6-Hydroxy-2-succinylcyclohexa-2,4-diene-1-carboxylate. 2-Succinyl-5-enolpyruvyl-6-hydroxy-3-cyclohexene-1-carboxylate <=> (1R,6R)-6-Hydroxy-2-succinylcyclohexa-2,4-diene-1-carboxylate + Pyruvate (R08166, EC 4.2.99.20). Catalysed by 2-succinyl-6-hydroxy-2,4-cyclohexadiene-1-carboxylate synthase: menH (LW347_06185).
(4) (1R,6R)-6-Hydroxy-2-succinylcyclohexa-2,4-diene-1-carboxylate => 2-Succinylbenzoate. 2-Succinylbenzoate + H2O <=> (1R,6R)-6-Hydroxy-2-succinylcyclohexa-2,4-diene-1-carboxylate (R04031, EC 4.2.1.113). Catalysed by o-succinylbenzoate synthase: menC (LW347_06195), menC (LW347_11370).
(5) 2-Succinylbenzoate => 2-Succinylbenzoyl-CoA. ATP + 2-Succinylbenzoate + CoA <=> AMP + Diphosphate + 2-Succinylbenzoyl-CoA (R04030, EC 6.2.1.26). Catalysed by o-succinylbenzoate---CoA ligase: menE (LW347_06200).
(6) 2-Succinylbenzoyl-CoA <=> 1,4-Dihydroxy-2-naphthoyl-CoA. 2-Succinylbenzoyl-CoA <=> 1,4-Dihydroxy-2-naphthoyl-CoA + H2O (R07263, EC 4.1.3.36). Catalysed by naphthoate synthase: menB (LW347_06190).
(7) 1,4-Dihydroxy-2-naphthoyl-CoA => 1,4-Dihydroxy-2-naphthoate. 1,4-Dihydroxy-2-naphthoyl-CoA + H2O <=> 1,4-Dihydroxy-2-naphthoate + CoA (R07262, EC 3.1.2.28). Catalysed by 1,4-dihydroxy-2-naphthoyl-CoA hydrolase: LW347_12455.
(8) 1,4-Dihydroxy-2-naphthoate + all-trans-Polyprenyl diphosphate => Demethylmenaquinol. all-trans-Polyprenyl diphosphate + 1,4-Dihydroxy-2-naphthoate <=> Demethylmenaquinol + Diphosphate + CO2 (R10757, EC 2.5.1.74). Catalysed by 1,4-dihydroxy-2-naphthoate polyprenyltransferase: LW347_00845.
(9) Demethylmenaquinol => Menaquinol. Demethylmenaquinol + S-Adenosyl-L-methionine <=> Menaquinol + S-Adenosyl-L-homocysteine (R09736, EC 2.1.1.163). Catalysed by demethylmenaquinone methyltransferase / 2-methoxy-6-polyprenyl-1,4-benzoquinol methylase: ubiE (LW347_01135).

Reaction sequence 2:
(1) Chorismate <=> 4-Hydroxybenzoate. 4-Hydroxybenzoate + Pyruvate <=> Chorismate (R01302, EC 4.1.3.40). Catalysed by chorismate lyase: ubiC (LW347_02990).
(2) 4-Hydroxybenzoate + all-trans-Polyprenyl diphosphate => 4-Hydroxy-3-polyprenylbenzoate. all-trans-Polyprenyl diphosphate + 4-Hydroxybenzoate <=> 4-Hydroxy-3-polyprenylbenzoate + Diphosphate (R05000, EC 2.5.1.39). Catalysed by 4-hydroxybenzoate polyprenyltransferase: ubiA (LW347_02995).
(3) 4-Hydroxy-3-polyprenylbenzoate => 2-Polyprenylphenol. 2-Polyprenylphenol + CO2 <=> 4-Hydroxy-3-polyprenylbenzoate (R04985, EC 4.1.1.98). Catalysed by 4-hydroxy-3-polyprenylbenzoate decarboxylase: ubiD (LW347_01180); flavin prenyltransferase: LW347_14295.
(4) 2-Polyprenylphenol => 2-Polyprenyl-6-hydroxyphenol. 2-Polyprenylphenol + NADPH + H+ + Oxygen <=> 2-Polyprenyl-6-hydroxyphenol + NADP+ + H2O (R08768, EC 1.14.13.240). Catalysed by 2-polyprenylphenol 6-hydroxylase: ubiI (LW347_02670).
(5) 2-Polyprenyl-6-hydroxyphenol => 2-Polyprenyl-6-methoxyphenol. 2-Polyprenyl-6-hydroxyphenol + S-Adenosyl-L-methionine <=> 2-Polyprenyl-6-methoxyphenol + S-Adenosyl-L-homocysteine (R08769, EC 2.1.1.222). Catalysed by 2-polyprenyl-6-hydroxyphenyl methylase / 3-demethylubiquinone-9 3-methyltransferase: ubiG (LW347_06145).
(6) 2-Polyprenyl-6-methoxyphenol => 2-Methoxy-6-all-trans-polyprenyl-1,4-benzoquinol. 2-Polyprenyl-6-methoxyphenol + Oxygen <=> 2-Methoxy-6-all-trans-polyprenyl-1,4-benzoquinol + H2O (R12658, EC 1.14.13.-). Catalysed by 2-octaprenyl-6-methoxyphenol hydroxylase: ubiH (LW347_02675).
(7) 2-Methoxy-6-all-trans-polyprenyl-1,4-benzoquinol => 5-Methoxy-2-methyl-3-(all-trans-polyprenyl)benzene-1,4-diol. S-Adenosyl-L-methionine + 2-Methoxy-6-all-trans-polyprenyl-1,4-benzoquinol <=> S-Adenosyl-L-homocysteine + 5-Methoxy-2-methyl-3-(all-trans-polyprenyl)benzene-1,4-diol (R09737, EC 2.1.1.201). Catalysed by demethylmenaquinone methyltransferase / 2-methoxy-6-polyprenyl-1,4-benzoquinol methylase: ubiE.
(8) 5-Methoxy-2-methyl-3-(all-trans-polyprenyl)benzene-1,4-diol => 3-Demethylubiquinol. 5-Methoxy-2-methyl-3-(all-trans-polyprenyl)benzene-1,4-diol + Reduced acceptor + Oxygen <=> 3-Demethylubiquinol + Acceptor + H2O (R12067, EC 1.14.99.60). Catalysed by 3-demethoxyubiquinol 3-hydroxylase: ubiF (LW347_06600).
(9) 3-Demethylubiquinol => Ubiquinol. S-Adenosyl-L-methionine + 3-Demethylubiquinol <=> S-Adenosyl-L-homocysteine + Ubiquinol (R12657, EC 2.1.1.64). Catalysed by 2-polyprenyl-6-hydroxyphenyl methylase / 3-demethylubiquinone-9 3-methyltransferase: ubiG.

Reaction sequence 3:
(1) Chorismate <=> 4-Hydroxybenzoate. Reaction R01302 (ubiC), as in step 1 of reaction sequence 2.
(2) 4-Hydroxybenzoate + all-trans-Polyprenyl diphosphate => 4-Hydroxy-3-polyprenylbenzoate. Reaction R05000 (ubiA), as in step 2 of reaction sequence 2.
(3) 4-Hydroxy-3-polyprenylbenzoate => 2-Polyprenylphenol. Reaction R04985 (ubiD, LW347_14295), as in step 3 of reaction sequence 2.
(4) 2-Polyprenylphenol => 2-Polyprenyl-6-hydroxyphenol. 2-Polyprenylphenol + Prephenate + Acceptor <=> 2-Polyprenyl-6-hydroxyphenol + Phenylpyruvate + CO2 + Reduced acceptor (R13439, EC 1.97.1.15). Catalysed by 2-(all-trans-polyprenyl)phenol 6-hydroxylase (prephenate) UbiU: LW347_03370; 2-(all-trans-polyprenyl)phenol 6-hydroxylase (prephenate) UbiV: LW347_03365.
(5) 2-Polyprenyl-6-hydroxyphenol => 2-Polyprenyl-6-methoxyphenol. Reaction R08769 (ubiG), as in step 5 of reaction sequence 2.
(6) 2-Polyprenyl-6-methoxyphenol => 2-Methoxy-6-all-trans-polyprenyl-1,4-benzoquinol. 2-Polyprenyl-6-methoxyphenol + Prephenate + Acceptor <=> 2-Methoxy-6-all-trans-polyprenyl-1,4-benzoquinol + Phenylpyruvate + CO2 + Reduced acceptor (R13440, EC 1.97.1.15). Catalysed by 2-(all-trans-polyprenyl)phenol 6-hydroxylase (prephenate) UbiU: LW347_03370; 2-(all-trans-polyprenyl)phenol 6-hydroxylase (prephenate) UbiV: LW347_03365.
(7) 2-Methoxy-6-all-trans-polyprenyl-1,4-benzoquinol => 5-Methoxy-2-methyl-3-(all-trans-polyprenyl)benzene-1,4-diol. Reaction R09737 (ubiE), as in step 7 of reaction sequence 2.
(8) 5-Methoxy-2-methyl-3-(all-trans-polyprenyl)benzene-1,4-diol => 3-Demethylubiquinol. 5-Methoxy-2-methyl-3-(all-trans-polyprenyl)benzene-1,4-diol + Prephenate + Acceptor <=> 3-Demethylubiquinol + Phenylpyruvate + CO2 + Reduced acceptor (R13441, EC 1.97.1.15). Catalysed by 2-(all-trans-polyprenyl)phenol 6-hydroxylase (prephenate) UbiU: LW347_03370; 2-(all-trans-polyprenyl)phenol 6-hydroxylase (prephenate) UbiV: LW347_03365.
(9) 3-Demethylubiquinol => Ubiquinol. Reaction R12657 (ubiG), as in step 9 of reaction sequence 2.

Further reactions:
- Phylloquinone => Phylloquinol. Phylloquinone + NADH + H+ <=> Phylloquinol + NAD+ (R03816, EC 1.6.5.2). Catalysed by NAD(P)H dehydrogenase (quinone): LW347_17360; NAD(P)H dehydrogenase (quinone): LW347_21860.
- Links 2-Polyprenyl-3-methyl-6-methoxy-1,4-benzoquinone and 2-Polyprenyl-3-methyl-5-hydroxy-6-methoxy-1,4-benzoquinone. 2-Polyprenyl-3-methyl-6-methoxy-1,4-benzoquinone + Reduced acceptor + Oxygen <=> 2-Polyprenyl-3-methyl-5-hydroxy-6-methoxy-1,4-benzoquinone + Acceptor + H2O (R08775, EC 1.14.13.-). Catalysed by 3-demethoxyubiquinol 3-hydroxylase: ubiF.
- Menaquinone => Menaquinol. Menaquinone + H+ + NADH <=> Menaquinol + NAD+ (R02964, EC 1.6.5.2). Catalysed by NAD(P)H dehydrogenase (quinone): LW347_17360; NAD(P)H dehydrogenase (quinone): LW347_21860.
- 2-Polyprenyl-6-methoxyphenol + Oxygen <=> 2-Polyprenyl-6-methoxy-1,4-benzoquinone + H2O (R08773, EC 1.14.13.-). Catalysed by 2-octaprenyl-6-methoxyphenol hydroxylase: ubiH.
- 2-Polyprenyl-6-methoxy-1,4-benzoquinone + S-Adenosyl-L-methionine <=> 2-Polyprenyl-3-methyl-6-methoxy-1,4-benzoquinone + S-Adenosyl-L-homocysteine (R08774). Catalysed by demethylmenaquinone methyltransferase / 2-methoxy-6-polyprenyl-1,4-benzoquinol methylase: ubiE.

Other genes on the map:
- LW347_03375: 2-(all-trans-polyprenyl)phenol 6-hydroxylase (prephenate) accessory factor UbiT [K24843]

Compounds on the reference map, across all species:
L-Tyrosine; 4-Hydroxybenzoate; p-Coumaroyl-CoA; Chorismate; Geranyl diphosphate; Geranylgeranyl diphosphate; Ubiquinol; Ubiquinone; trans-Cinnamate; Homogentisate; 4-Coumarate; Menaquinone; Isochorismate; 3-(4-Hydroxyphenyl)pyruvate; Phylloquinone; alpha-Tocopherol; gamma-Tocopherol; 2-Succinylbenzoate; 4-Hydroxybenzoyl-CoA; 2-Succinylbenzoyl-CoA; Phylloquinol; 1,4-Dihydroxy-2-naphthoate; (R)-3-(4-Hydroxyphenyl)lactate; 4-(beta-D-Glucosyloxy)benzoate; all-trans-Nonaprenyl diphosphate; Phytyl diphosphate; 2-Polyprenylphenol; (1R,6R)-6-Hydroxy-2-succinylcyclohexa-2,4-diene-1-carboxylate; Menaquinol; all-trans-Polyprenyl diphosphate; 4-Hydroxy-3-polyprenylbenzoate; Vitamin K1 epoxide; Spirodilactone; Geranylhydroquinone; 2-Phytyl-1,4-naphthoquinone; delta-Tocopherol; beta-Tocopherol; alpha-Tocotrienol; beta-Tocotrienol; gamma-Tocotrienol; delta-Tocotrienol; 1,4-Dihydroxy-2-naphthoyl-CoA; 2-Methyl-6-phytylquinol; 2,3-Dimethyl-5-phytylquinol; 2-Succinyl-5-enolpyruvyl-6-hydroxy-3-cyclohexene-1-carboxylate; Plastoquinol-9; Futalosine; Dehypoxanthine futalosine; Cyclic dehypoxanthine futalosine; 1,4-Dihydroxy-6-naphthoate; Shikonin; 2-Polyprenyl-6-hydroxyphenol; 2-Polyprenyl-6-methoxyphenol; 3,4-Dihydroxy-5-polyprenylbenzoate; 3-Methoxy-4-hydroxy-5-polyprenylbenzoate; 2-Polyprenyl-3-methyl-6-methoxy-1,4-benzoquinone; 2-Polyprenyl-3-methyl-5-hydroxy-6-methoxy-1,4-benzoquinone; 2-Methyl-6-solanyl-1,4-benzoquinol; Geranyl-hydroxybenzoate; 3''-Hydroxy-geranylhydroquinone; Deoxyshikonin; Dihydroechinofuran; Dihydroshikonofuran; Demethylmenaquinol; 2-Methoxy-6-all-trans-polyprenyl-1,4-benzoquinol; 5-Methoxy-2-methyl-3-(all-trans-polyprenyl)benzene-1,4-diol; 2,3-Epoxymenaquinone; 6-Geranylgeranyl-2-methylbenzene-1,4-diol; 6-Geranylgeranyl-2,3-dimethylbenzene-1,4-diol; 3-[(1-Carboxyvinyl)oxy]benzoate; 6-Amino-6-deoxyfutalosine; Demethylphylloquinol; 3-Demethylubiquinol; 2-Carboxy-1,4-naphthoquinone

The pathway described above: Ubiquinone and other terpenoid-quinone biosynthesis - Pectobacterium polonicum
KEGG pathway ppoo00130
Class: Metabolism > Metabolism of cofactors and vitamins

Ubiquinone (UQ), also called coenzyme Q, and plastoquinone (PQ) are electron carriers in oxidative phosphorylation and photosynthesis, respectively. The quinoid nucleus of ubiquinone is derived from the shikimate pathway; 4-hydroxybenzoate is directly formed from chorismate in bacteria, while it can be formed from either chorismate or tyrosine in yeast. The following biosynthesis of terpenoid moiety involves reactions of prenylation, decarboxylation, and three hydroxylations alternating with three methylations. The order of these reactions are somewhat different between bacteria and yeast. Phylloquinone (vitamin K1), menaquinone (vitamin K2), and tocopherol (vitamin E) are fat-soluble vitamins. Phylloquinone is a compound present in all photosynthetic plants serving as a cofactor for photosystem I-mediated electron transport. Menaquinone is an obligatory component of the electron-transfer pathway in bacteria.

Modules complete in this genome:
- Menaquinone biosynthesis, chorismate (+ polyprenyl-PP) => menaquinol (M00116)
- Ubiquinone biosynthesis, prokaryotes, chorismate (+ polyprenyl-PP) => ubiquinol (M00117)
- Ubiquinone biosynthesis, O2-independent, prokaryotes, chorismate (+ polyprenyl-PP) => ubiquinol (M00989)

Related pathways:
- Oxidative phosphorylation; Phenylalanine, tyrosine and tryptophan biosynthesis; Terpenoid backbone biosynthesis
